DNA replication in Litorivicinus lipolyticus

Class: Genetic information processing. Proteins placed by automatic annotation (unreviewed entries).

Member: ribonucleoside-diphosphate reductase (EC 1.17.4.1). Genes: GH975_03555 (A0A5Q2QBP2)
  a 2'-deoxyribonucleoside 5'-diphosphate + [thioredoxin]-disulfide + H2O = a ribonucleoside 5'-diphosphate + [thioredoxin]-dithiol [RHEA:23252]
Other members. Genes: GH975_03550 (A0A5Q2QBK4)
